Pathway: Teichoic acid biosynthesis - Glutamicibacter mysorens
KEGG pathway gmy00552
Organism: Glutamicibacter mysorens (Prokaryotes > Bacteria > Actinomycetota > Glutamicibacter)
Derived from the reference map by orthology, which does not show that the pathway is active here.
Class: Metabolism > Glycan biosynthesis and metabolism

Reactions
- di-trans,poly-cis-Undecaprenyl diphosphate => di-trans,poly-cis-Undecaprenyl phosphate. di-trans,poly-cis-Undecaprenyl diphosphate + H2O <=> di-trans,poly-cis-Undecaprenyl phosphate + Orthophosphate (R05627, EC 3.6.1.27). Catalysed by undecaprenyl-diphosphatase: XH9_00490.
- UDP-N-acetyl-D-glucosamine + di-trans,poly-cis-Undecaprenyl phosphate => N-Acetyl-alpha-D-glucosaminyl-diphospho-ditrans,octacis-undecaprenol. UDP-N-acetyl-D-glucosamine + di-trans,poly-cis-Undecaprenyl phosphate <=> N-Acetyl-alpha-D-glucosaminyl-diphospho-ditrans,octacis-undecaprenol + UMP (R12859, EC 2.7.8.33). Catalysed by UDP-GlcNAc:undecaprenyl-phosphate/decaprenyl-phosphate GlcNAc-1-phosphate transferase: XH9_02425.
